Malonyl-CoA biosynthesis in Dictyoglomus turgidum DSM 6724

Class: Lipid metabolism. Proteins placed by automatic annotation (unreviewed entries).

Sub-pathway: malonyl-CoA from acetyl-CoA
Step 1 of 1: biotin carboxylase (EC 6.3.4.14). Genes: Dtur_1039 (B8E242)
  N(6)-biotinyl-L-lysyl-[protein] + hydrogencarbonate + ATP = N(6)-carboxybiotinyl-L-lysyl-[protein] + ADP + phosphate + H(+) [RHEA:13501]
Step 1 of 1: acetyl-CoA carboxytransferase (EC 2.1.3.15). Genes: accA (Dtur_1389, B8E0S6), accD (Dtur_1390, B8E0S7)
  N(6)-carboxybiotinyl-L-lysyl-[protein] + acetyl-CoA = N(6)-biotinyl-L-lysyl-[protein] + malonyl-CoA [RHEA:54728]
